Organism: Aurantiacibacter xanthus. Proteins placed by automatic annotation (unreviewed entries).

Member: 4-hydroxybenzoate polyprenyltransferase (EC 2.5.1.39). Genes: ubiA (D2V17_10815, A0A3A1P3N9)
  all-trans-octaprenyl diphosphate + 4-hydroxybenzoate = 4-hydroxy-3-(all-trans-octaprenyl)benzoate + diphosphate [RHEA:27782]
Member: 2-methoxy-6-polyprenyl-1,4-benzoquinol methylase (EC 2.1.1.201); demethylmenaquinone methyltransferase (EC 2.1.1.163). Genes: ubiE (D2V17_00755, A0A3A1PI79)
  a 2-methoxy-6-(all-trans-polyprenyl)benzene-1,4-diol + S-adenosyl-L-methionine = a 5-methoxy-2-methyl-3-(all-trans-polyprenyl)benzene-1,4-diol + S-adenosyl-L-homocysteine + H(+) [RHEA:28286]
  a 2-demethylmenaquinol + S-adenosyl-L-methionine = a menaquinol + S-adenosyl-L-homocysteine + H(+) [RHEA:42640]
Member: 3-demethylubiquinol 3-O-methyltransferase (EC 2.1.1.64); 2-polyprenyl-6-hydroxyphenol methylase (EC 2.1.1.222). Genes: ubiG (D2V17_18175, A0A3A1NZF3)
  a 3-demethylubiquinol + S-adenosyl-L-methionine = a ubiquinol + S-adenosyl-L-homocysteine + H(+) [RHEA:44380]
  a 3-(all-trans-polyprenyl)benzene-1,2-diol + S-adenosyl-L-methionine = a 2-methoxy-6-(all-trans-polyprenyl)phenol + S-adenosyl-L-homocysteine + H(+) [RHEA:31411]
Member: 3-demethoxyubiquinol 3-hydroxylase (EC 1.14.99.60). Genes: coq7 (D2V17_04900, A0A3A1PAZ0)
  a 5-methoxy-2-methyl-3-(all-trans-polyprenyl)benzene-1,4-diol + AH2 + O2 = a 3-demethylubiquinol + A + H2O [RHEA:50908]
Other members. Genes: D2V17_16160 (A0A3A1P2U4), ubiB (D2V17_00750, A0A3A1PJ66)

Pathway: ubiquinone biosynthesis (cofactor biosynthesis) in Aurantiacibacter xanthus.
